Organism: Sphaerisporangium krabiense. Proteins placed by automatic annotation (unreviewed entries).

Sub-pathway: L-kynurenine from L-tryptophan
Step 1 of 2: tryptophan 2,3-dioxygenase (EC 1.13.11.11). Genes: kynA (BJ981_005966, A0A7W9DSX7), kynA (BJ981_007473, A0A7W9DU85)
  L-tryptophan + O2 = N-formyl-L-kynurenine [RHEA:24536]

Pathway: L-tryptophan degradation via kynurenine pathway (amino-acid degradation) in Sphaerisporangium krabiense.
